Sphingolipid metabolism in Sclerurus mexicanus

Class: Lipid metabolism. Proteins placed by automatic annotation (unreviewed entries).

Member: sphingomyelin phosphodiesterase (EC 3.1.4.12). Genes: Smpd3 (SCLMEX_R13776, A0A7K8WQ24)
  a sphingomyelin + H2O = phosphocholine + an N-acylsphing-4-enine + H(+) [RHEA:19253]
  an N-(acyl)-sphingosylphosphocholine + H2O = an N-acyl-sphingoid base + phosphocholine + H(+) [RHEA:45300]
  1-hexadecanoyl-sn-glycero-3-phosphocholine + H2O = 1-hexadecanoyl-sn-glycerol + phosphocholine + H(+) [RHEA:41119]
  1-O-octadecyl-sn-glycero-3-phosphocholine + H2O = 1-O-octadecyl-sn-glycerol + phosphocholine + H(+) [RHEA:39923]
  a sphingosylphosphocholine + H2O = a sphingoid base + phosphocholine + H(+) [RHEA:45296]
  N-(hexadecanoyl)-sphing-4-enine-1-phosphocholine + H2O = N-hexadecanoylsphing-4-enine + phosphocholine + H(+) [RHEA:45644]
  N-(tetracosanoyl)-sphing-4-enine-1-phosphocholine + H2O = N-tetracosanoyl-sphing-4-enine + phosphocholine + H(+) [RHEA:45324]
  N-(15Z-tetracosenoyl)sphing-4-enine-1-phosphocholine + H2O = N-(15Z-tetracosenoyl)-sphing-4-enine + phosphocholine + H(+) [RHEA:45320]
Member: ceramidase (EC 3.5.1.23). Genes: Acer2 (SCLMEX_R11645, A0A7K8W2P7), Acer1 (SCLMEX_R00778, A0A7K8WST7), Acer3 (SCLMEX_R02830, A0A7K8WY77)
  an N-acylsphing-4-enine + H2O = sphing-4-enine + a fatty acid [RHEA:20856]
  N-(9Z-octadecenoyl)-sphing-4-enine + H2O = sphing-4-enine + (9Z)-octadecenoate [RHEA:41299]
  an N-acylsphinganine + H2O = sphinganine + a fatty acid [RHEA:33551]
Member. Genes: Cers1 (SCLMEX_R12790, A0A7K8VXA6), Cers3 (SCLMEX_R04007, A0A7K8W5R0), Cers4_1 (SCLMEX_R03963, A0A7K8WL81), Cers4_0 (SCLMEX_R03960, A0A7K8WL92), Cers5 (SCLMEX_R04139, A0A7K8WPX2), Cers6 (SCLMEX_R10385, A0A7K8WZ15)
  sphinganine + octadecanoyl-CoA = N-(octadecanoyl)-sphinganine + CoA + H(+) [RHEA:36547]
Member. Genes: Ugcg (SCLMEX_R11730, A0A7K8WUD6)
  UDP-alpha-D-xylose + an N-acylsphing-4-enine = a beta-D-xylosyl-(1<->1')-N-acylsphing-4-enine + UDP + H(+) [RHEA:70243]
  N-(9Z-octadecenoyl)-sphing-4-enine + UDP-alpha-D-xylose = beta-D-xylosyl-(1<->1')-N-(9Z-octadecenoyl)-sphing-4-enine + UDP + H(+) [RHEA:70247]
Other members. Genes: Sptssb_1 (SCLMEX_R07182, A0A7K8WLS0), Sptssb_0 (SCLMEX_R05393, A0A7K8WLW0)
